MapMan bin: Protein biosynthesis > ribosome biogenesis > small ribosomal subunit (SSU) > SSU processome > pre-40S ribosomal subunit nuclear assembly > UtpB module
Species: Chlamydomonas reinhardtii
Database: MapMan bin assignment (PLAZA 5.0)
Identifier: 17.1.3.2.1.3
Parent bin: Protein biosynthesis > ribosome biogenesis > small ribosomal subunit (SSU) > SSU processome > pre-40S ribosomal subunit nuclear assembly
Child terms with annotated genes: Protein biosynthesis > ribosome biogenesis > small ribosomal subunit (SSU) > SSU processome > pre-40S ribosomal subunit nuclear assembly > UtpB module > assembly factor (UTP18) (1); Protein biosynthesis > ribosome biogenesis > small ribosomal subunit (SSU) > SSU processome > pre-40S ribosomal subunit nuclear assembly > UtpB module > assembly factor (UTP21) (1); Protein biosynthesis > ribosome biogenesis > small ribosomal subunit (SSU) > SSU processome > pre-40S ribosomal subunit nuclear assembly > UtpB module > assembly factor (UTP12) (1); Protein biosynthesis > ribosome biogenesis > small ribosomal subunit (SSU) > SSU processome > pre-40S ribosomal subunit nuclear assembly > UtpB module > assembly factor (TOZ) (1); Protein biosynthesis > ribosome biogenesis > small ribosomal subunit (SSU) > SSU processome > pre-40S ribosomal subunit nuclear assembly > UtpB module > assembly factor (PWP2/UTP1) (1); Protein biosynthesis > ribosome biogenesis > small ribosomal subunit (SSU) > SSU processome > pre-40S ribosomal subunit nuclear assembly > UtpB module > assembly factor (UTP6) (1)

Protein biosynthesis > ribosome biogenesis > small ribosomal subunit (SSU) > SSU processome > pre-40S ribosomal subunit nuclear assembly > UtpB module > assembly factor (UTP18) (1):
- CHLRE_06g255950v5 (uncharacterized protein)

Protein biosynthesis > ribosome biogenesis > small ribosomal subunit (SSU) > SSU processome > pre-40S ribosomal subunit nuclear assembly > UtpB module > assembly factor (UTP21) (1):
- CHLRE_10g466250v5 (uncharacterized protein)

Protein biosynthesis > ribosome biogenesis > small ribosomal subunit (SSU) > SSU processome > pre-40S ribosomal subunit nuclear assembly > UtpB module > assembly factor (UTP12) (1):
- CHLRE_10g438700v5 (uncharacterized protein)

Protein biosynthesis > ribosome biogenesis > small ribosomal subunit (SSU) > SSU processome > pre-40S ribosomal subunit nuclear assembly > UtpB module > assembly factor (TOZ) (1):
CHLRE_07g344050v5

Protein biosynthesis > ribosome biogenesis > small ribosomal subunit (SSU) > SSU processome > pre-40S ribosomal subunit nuclear assembly > UtpB module > assembly factor (PWP2/UTP1) (1):
- CHLRE_06g254150v5 (uncharacterized protein)

Protein biosynthesis > ribosome biogenesis > small ribosomal subunit (SSU) > SSU processome > pre-40S ribosomal subunit nuclear assembly > UtpB module > assembly factor (UTP6) (1):
- CHLRE_10g442000v5 (uncharacterized protein)
